Glycolysis in Cellulomonas terrae

Class: Carbohydrate degradation. Proteins placed by automatic annotation (unreviewed entries).

Sub-pathway: D-glyceraldehyde 3-phosphate and glycerone phosphate from D-glucose
Step 2 of 4: glucose-6-phosphate isomerase (EC 5.3.1.9). Genes: pgi (CTE05_23800, A0A511JMJ7)
  alpha-D-glucose 6-phosphate = beta-D-fructose 6-phosphate [RHEA:11816]
Step 3 of 4: diphosphate--fructose-6-phosphate 1-phosphotransferase (EC 2.7.1.90). Genes: pfp (CTE05_05000, A0A511JGX2)
  beta-D-fructose 6-phosphate + diphosphate = beta-D-fructose 1,6-bisphosphate + phosphate + H(+) [RHEA:13613]
Step 3 of 4: 6-phosphofructokinase (EC 2.7.1.11). Genes: pfkA (CTE05_09310, A0A511JHD0)
  beta-D-fructose 6-phosphate + ATP = beta-D-fructose 1,6-bisphosphate + ADP + H(+) [RHEA:16109]
Step 4 of 4: fructose-bisphosphate aldolase (EC 4.1.2.13). Genes: CTE05_14550 (A0A511JIS8)
  beta-D-fructose 1,6-bisphosphate = D-glyceraldehyde 3-phosphate + dihydroxyacetone phosphate [RHEA:14729]

Sub-pathway: D-glyceraldehyde 3-phosphate from glycerone phosphate
Step 1 of 1: triose-phosphate isomerase (EC 5.3.1.1). Genes: tpiA (CTE05_09100, A0A511JI87)
  D-glyceraldehyde 3-phosphate = dihydroxyacetone phosphate [RHEA:18585]

Sub-pathway: pyruvate from D-glyceraldehyde 3-phosphate
Step 2 of 5: phosphoglycerate kinase (EC 2.7.2.3). Genes: pgk (CTE05_09110, A0A511JHA8)
  (2R)-3-phosphoglycerate + ATP = (2R)-3-phospho-glyceroyl phosphate + ADP [RHEA:14801]
Step 3 of 5: phosphoglycerate mutase (2,3-diphosphoglycerate-dependent) (EC 5.4.2.11); phosphoglycerate mutase (2,3-diphosphoglycerate-independent) (EC 5.4.2.12). Genes: gpm (CTE05_34060, A0A511JPK6)
  (2R)-2-phosphoglycerate = (2R)-3-phosphoglycerate [RHEA:15901]
Step 4 of 5: phosphopyruvate hydratase (EC 4.2.1.11). Genes: eno (CTE05_16550, A0A511JJC1)
  (2R)-2-phosphoglycerate = phosphoenolpyruvate + H2O [RHEA:10164]
Step 5 of 5: pyruvate kinase (EC 2.7.1.40). Genes: CTE05_10500 (A0A511JIL6)
  pyruvate + ATP = phosphoenolpyruvate + ADP + H(+) [RHEA:18157]
